Organism: Lathyrus sativus

Inferred computationally, by protein orthology, from the curated rice pathway; names of forms and residue numbers follow that pathway's proteins.

Steps in order:

1. Xylose isomerase
D-xylose → D-xylulose
Compartment: cytosol
Catalyst: gene-LATHSAT_LOCUS17541, xylose isomerase activity (EC 5.3.1.5)
Where:
  D-xylose = aldehydo-D-xylose
Leads to: step 2

2. Xylulokinase
ATP + D-xylulose → ADP + D-xylulose 5-phosphate + H+
Compartment: cytosol
Catalyst: gene-LATHSAT_LOCUS21832, D-xylulokinase activity (EC 2.7.1.17)

Members (2): gene-LATHSAT_LOCUS17541, gene-LATHSAT_LOCUS21832

Pathway: Xylose degradation
Plant Reactome R-LST-1119451

Part of: Carbohydrate metabolism